Organism: Mus musculus (translated from human by orthology)

Regulation collected from pathway and interaction resources:
- Atm (Serine-protein kinase ATM) acts on [this gene product] [SPIKE; PMID 17525332]
- Atr acts on [this gene product] [PhosphoSite; PMID 30566856]
- E2f4 (Transcription factor E2F4) induces transcription of [this gene product] [DoRothEA-A, ENCODE-proximal, HTRIdb, PAZAR, RegNetwork, TRED, DoRothEA confidence A; PMID 17531812]
- Myc (Myc proto-oncogene protein) induces transcription of [this gene product] [ExTRI, NTNU.Curated; PMID 20940401]
- Mycn (N-myc proto-oncogene protein) induces transcription of [this gene product] [HTRI, HTRIdb, DoRothEA confidence D; PMID 16093321]
- Phosphorylation at Ser248 by Atr [PhosphoSite]
- Binding partners, no direction known: Rad51 [BioGRID, HINT; PMID 15123651, 19327148, 20189471]; Rad51c [HINT, IntAct; PMID 11842113, 24141787, 33961781, 37344587, 37344589]; Rad51d [BioGRID, DIP, HINT, HPRD, HuRI, IntAct, Lit-BM-17, SPIKE; PMID 11834724, 10749867, 10871607, 11751635, 11842113, 12975363, 14704354, 15115758, 16710300, 16717288, 20189471, 25910212, 27161866, 28864920, 30836272, 33961781, 34591612, 37344587, 37344589, 25416956, 31515488, 32296183, 26186194]

Target: Xrcc2
Identifier: Q9CX47
Protein name: DNA repair protein XRCC2